chemokine (C-X-C motif) ligand 8 signaling pathway
Canis lupus familiaris, Rat Genome Database Pathway Ontology annotations

Chemokine (C-X-C) ligand 8, also known as interleukin-8 (Il-8), although a chemokine, engages receptor 1 and 2 to promote angiogenic effects.

Identifier: PW:0000978
Synonyms: Cxcl8 signaling pathway
Parent terms: is a CXC chemokine ELR(+) subgroup mediated signaling pathway
Evidence codes: ISO sequence orthology

Genes annotated directly (1):
- CXCL8 (C-X-C motif chemokine ligand 8): ISO from PID; ISO PMID:26965496
